Pyridoxal 5'-phosphate salvage in Sediminicurvatus halobius

Class: Cofactor metabolism. Proteins placed by automatic annotation (unreviewed entries).

Sub-pathway: pyridoxal 5'-phosphate from pyridoxine 5'-phosphate
Step 1 of 1: pyridoxal 5'-phosphate synthase (EC 1.4.3.5). Genes: pdxH (DEM34_06075, A0A2U2N4G0)
  pyridoxine 5'-phosphate + O2 = pyridoxal 5'-phosphate + H2O2 [RHEA:15149]
  pyridoxamine 5'-phosphate + O2 + H2O = pyridoxal 5'-phosphate + H2O2 + NH4(+) [RHEA:15817]
